Carbon fixation in photosynthetic organisms in Oryza sativa subsp. japonica
Subsystem of Path2Models BMID000000141346, a genome-scale metabolic model of Oryza sativa subsp. japonica. It holds 23 reactions and 88 genes.
The model assigns no subsystems; reactions are grouped by the KEGG pathway of their KEGG reaction, so a group may be only a fragment of its pathway. Arrows are two-way because the pipeline did not curate directions.

reaction | equation | compartment | EC | gene rule | PMID
MNXR2184_i: D-fructose-1,6-bisphosphate D-glyceraldehyde-3-phosphate-lyase (glycerone-phosphate-forming) | D-fructofuranose 1,6-bisphosphate(4-) <-> D-glyceraldehyde 3-phosphate + glycerone phosphate | intracellular | 4.1.2.13 | LOC4325027 or LOC4326074 or FBA1 or LOC4341496 or LOC4344545 or LOC4349897 | -
MNXR2549_i: D-glyceraldehyde-3-phosphate:NAD+ oxidoreductase (phosphorylating) | H(+) + NADH(2-) + 3-phosphonato-D-glyceroyl phosphate(4-) <-> D-glyceraldehyde 3-phosphate + NAD(+) + phosphate | intracellular | 1.2.1.12, 1.2.1.13, 1.2.1.59 | LOC4328446 or LOC4329892 or LOC4336216 or LOC4341782 or LOC4344564 or LOC4331495 or LOC4336044 | -
MNXR5115_i: D-glyceraldehyde-3-phosphate aldose-ketose-isomerase | glycerone phosphate <-> D-glyceraldehyde 3-phosphate | intracellular | 5.3.1.1 | LOC4325211 or LOC4327400 or LOC107280487 or LOC4347691 | -
MNXR56324_i: Sedoheptulose-7-phosphate:D-glyceraldehyde-3-phosphate glycolaldehyde transferase | sedoheptulose 7-phosphate(2-) + D-glyceraldehyde 3-phosphate <-> D-xylulose 5-phosphate(2-) + D-ribose 5-phosphate | intracellular | 2.2.1.1 | LOC4335330 or LOC4340025 | -
MNXR55894_i: D-ribose-5-phosphate aldose-ketose-isomerase | D-ribulose 5-phosphate(2-) <-> D-ribose 5-phosphate | intracellular | 5.3.1.20, 5.3.1.6 | LOC4335430 or LOC4342543 | -
MNXR4653_i: D-Ribulose-5-phosphate 3-epimerase | D-xylulose 5-phosphate(2-) <-> D-ribulose 5-phosphate(2-) | intracellular | 5.1.3.1 | LOC4331761 or LOC4347508 | -
MNXR8268_i: ATP:D-ribulose-5-phosphate 1-phosphotransferase | H(+) + D-ribulose 1,5-bisphosphate(4-) + ADP <-> D-ribulose 5-phosphate(2-) + ATP | intracellular | 2.7.1.19 | LOC4330413 or LOC9268984 | -
MNXR35646_i: D-Fructose 6-phosphate:D-glyceraldehyde-3-phosphate glycolaldehyde transferase | D-xylulose 5-phosphate(2-) + D-erythrose 4-phosphate(2-) <-> D-glyceraldehyde 3-phosphate + beta-D-fructofuranose 6-phosphate(2-) | intracellular | 2.2.1.1 | LOC4335330 or LOC4340025 | -
MNXR2550_i: D-glyceraldehyde-3-phosphate:NADP+ oxidoreductase (phosphorylating) | H(+) + 3-phosphonato-D-glyceroyl phosphate(4-) + NADPH <-> NADP(+) + D-glyceraldehyde 3-phosphate + phosphate | intracellular | 1.2.1.13, 1.2.1.59 | LOC4331495 or LOC4336044 or LOC4328446 or LOC4329892 or LOC4336216 or LOC4341782 or LOC4344564 | -
MNXR3471_i: (S)-Malate:NADP+ oxidoreductase(oxaloacetate-decarboxylating) | CO(2) + pyruvate + NADPH <-> NADP(+) + (S)-malate | intracellular | 1.1.1.38, 1.1.1.39, 1.1.1.40, 4.1.1.3 | LOC4324717 or LOC4326552 or LOC4326769 or LOC4338007 or LOC4343294 or LOC4349051 | -
MNXR3464_i: (S)-malate:NAD+ oxidoreductase | H(+) + NADH(2-) + oxaloacetate <-> NAD(+) + (S)-malate | intracellular | 1.1.1.299, 1.1.1.37, 1.1.1.38 | LOC4326249 or LOC4327423 or LOC4334274 or LOC4336595 or LOC4339682 or LOC4343993 or LOC4345657 or LOC4348905 or LOC4352871 | -
MNXR3470_i: (S)-malate:NAD+ oxidoreductase (decarboxylating) | NAD(+) + (S)-malate <-> NADH(2-) + CO(2) + pyruvate | intracellular | 1.1.1.38, 1.1.1.39, 1.1.1.40, 4.1.1.3 | LOC4343294 or LOC4349051 or LOC4324717 or LOC4326552 or LOC4326769 or LOC4338007 | -
MNXR4383_i: ATP:oxaloacetate carboxy-lyase (transphosphorylating;phosphoenolpyruvate-forming) | CO(2) + ADP + phosphoenolpyruvate <-> ATP + oxaloacetate | intracellular | 4.1.1.49 | LOC4332293 or LOC4348268 or LOC4325309 or LOC4325531 or LOC4326138 or LOC4328859 or LOC4345387 or LOC4346699 | -
MNXR32641_i: L-Aspartate:2-oxoglutarate aminotransferase | oxaloacetate + L-glutamate <-> 2-oxoglutarate + L-aspartate(1-) | intracellular | 2.6.1.1 | LOC4325621 or LOC4328828 or LOC4331017 or LOC4341252 or LOC4342210 or LOC4347138 or LOC4348524 or LOC4348525 | -
MNXR32635_i: L-Alanine:2-oxoglutarate aminotransferase | pyruvate + L-glutamate <-> 2-oxoglutarate + L-alanine zwitterion | intracellular | 2.6.1.2 | LOC4342210 or LOC4347138 or LOC4348524 or LOC4348525 or LOC4331779 or LOC4332775 or LOC4339095 or LOC4345962 or LOC4325621 or LOC4328828 or LOC4331017 or LOC4341252 | -
MNXR4381_i: phosphate:oxaloacetate carboxy-lyase (adding phosphate;phosphoenolpyruvate-forming) | H(+) + oxaloacetate + phosphate <-> CO(2) + H2O + phosphoenolpyruvate | intracellular | 4.1.1.31 | LOC4325309 or LOC4325531 or LOC4326138 or LOC4328859 or LOC4345387 or LOC4346699 or LOC4332293 or LOC4348268 | -
MNXR4589_i: 3-phospho-D-glycerate carboxy-lyase (dimerizing; D-ribulose-1,5-bisphosphate-forming) | 2 H(+) + 2 3-phospho-D-glycerate <-> D-ribulose 1,5-bisphosphate(4-) + CO(2) + H2O | intracellular | 4.1.1.39 | rbcL or LOC4328326 or 4338862 or 4341443 or 4351758 or LOC4351966 or RBCS1 or LOC4352015 or LOC4352016 or LOC4352021 | -
MNXR4389_i: ATP:pyruvate,phosphate phosphotransferase | pyruvate + ATP + phosphate <-> H(+) + diphosphate(3-) + AMP + phosphoenolpyruvate | intracellular | 2.7.9.1 | LOC4333181 or LOC4338750 | -
MNXR3468_i: (S)-malate:NADP+ oxidoreductase | H(+) + oxaloacetate + NADPH <-> NADP(+) + (S)-malate | intracellular | 1.1.1.299, 1.1.1.82 | LOC4346332 | -
MNXR39683_i: D-Fructose-1,6-bisphosphate 1-phosphohydrolase | H2O + D-fructofuranose 1,6-bisphosphate(4-) <-> beta-D-fructofuranose 6-phosphate(2-) + phosphate | intracellular | 3.1.3.11 | LOC4325071 or LOC4332364 or LOC4338912 or LOC4341770 or LOC4327301 or LOC4336113 or LOC4339369 or LOC4345675 or LOC4347060 or LOC4347383 or LOC4348582 | -
MNXR2186_i: Sedoheptulose 1,7-bisphosphate D-glyceraldehyde-3-phosphate-lyase | D-erythrose 4-phosphate(2-) + glycerone phosphate <-> sedoheptulose 1,7-bisphosphate(4-) | intracellular | 4.1.2.-, 4.1.2.13 | LOC4325027 or LOC4326074 or FBA1 or LOC4341496 or LOC4344545 or LOC4349897 | -
MNXR6398_i: Sedoheptulose 1,7-bisphosphate 1-phosphohydrolase | sedoheptulose 7-phosphate(2-) + phosphate <-> sedoheptulose 1,7-bisphosphate(4-) + H2O | intracellular | 3.1.3.11, 3.1.3.37 | LOC4335227 | -
MNXR4189_i: ATP:3-phospho-D-glycerate 1-phosphotransferase | 3-phosphonato-D-glyceroyl phosphate(4-) + ADP <-> 3-phospho-D-glycerate + ATP | intracellular | 2.7.2.3 | LOC4328435 or LOC4341792 or LOC9268592 | -

Genes: LOC4325027, LOC4326074, FBA1, LOC4341496, LOC4344545, LOC4349897, LOC4328446, LOC4329892, LOC4336216, LOC4341782, LOC4344564, LOC4331495, LOC4336044, LOC4325211, LOC4327400, LOC107280487, LOC4347691, LOC4325071, LOC4332364, LOC4338912, LOC4341770, LOC4327301, LOC4336113, LOC4339369, LOC4345675, LOC4347060, LOC4347383, LOC4348582, LOC4328435, LOC4341792, LOC9268592, LOC4332293, LOC4348268, LOC4325309, LOC4325531, LOC4326138, LOC4328859, LOC4345387, LOC4346699, LOC4326249, LOC4327423, LOC4334274, LOC4336595, LOC4339682, LOC4343993, LOC4345657, LOC4348905, LOC4352871, LOC4335330, LOC4340025, LOC4335430, LOC4342543, LOC4331761, LOC4347508, LOC4325621, LOC4328828, LOC4331017, LOC4341252, LOC4342210, LOC4347138, LOC4348524, LOC4348525, LOC4331779, LOC4332775, LOC4339095, LOC4345962, LOC4333181, LOC4338750, LOC4343294, LOC4349051, LOC4324717, LOC4326552, LOC4326769, LOC4338007, LOC4346332, LOC4335227, LOC4330413, LOC9268984, rbcL, LOC4328326, 4338862, 4341443, 4351758, LOC4351966, RBCS1, LOC4352015, LOC4352016, LOC4352021